Organism: Rothia aeria F0474. Proteins placed by automatic annotation (unreviewed entries).

Sub-pathway: D-alanine from L-alanine
Step 1 of 1: alanine racemase (EC 5.1.1.1). Genes: alr (HMPREF1324_1403, I0URL3)
  L-alanine = D-alanine [RHEA:20249]

Pathway: D-alanine biosynthesis (amino-acid biosynthesis) in Rothia aeria F0474.
